# Amino sugar and nucleotide sugar metabolism - Gossypium arboreum (tree cotton)
KEGG pathway gab00520
Organism: Gossypium arboreum (tree cotton) (Eukaryotes > Plants > Eudicots > Mallow family)
Genes are placed on KEGG's reference pathway by orthology. The organism may not use every step.
Class: Metabolism > Glycan biosynthesis and metabolism

[UDP-GlcNAc biosynthesis, eukaryotes, Fru-6P => UDP-GlcNAc (module M00892, complete in this genome)]
1) D-Fructose 6-phosphate => D-Glucosamine 6-phosphate. L-Glutamine + D-Fructose 6-phosphate <=> L-Glutamate + D-Glucosamine 6-phosphate (R00768, EC 2.6.1.16). Catalysed by glutamine---fructose-6-phosphate transaminase (isomerizing): 108457703, 108476645.
2) D-Glucosamine 6-phosphate => N-Acetyl-D-glucosamine 6-phosphate. Acetyl-CoA + D-Glucosamine 6-phosphate <=> CoA + N-Acetyl-D-glucosamine 6-phosphate (R02058, EC 2.3.1.4). Catalysed by glucosamine-phosphate N-acetyltransferase: 108482945.
3) N-Acetyl-D-glucosamine 6-phosphate <=> N-Acetyl-alpha-D-glucosamine 1-phosphate (R08193, EC 5.4.2.3). Catalysed by phosphoacetylglucosamine mutase: 108480257.
4) N-Acetyl-alpha-D-glucosamine 1-phosphate => UDP-N-acetyl-alpha-D-glucosamine. UTP + N-Acetyl-alpha-D-glucosamine 1-phosphate <=> Diphosphate + UDP-N-acetyl-alpha-D-glucosamine (R00416, EC 2.7.7.23). Catalysed by UDP-N-acetylglucosamine/UDP-N-acetylgalactosamine diphosphorylase: 108479343, 108479816.

[UDP-Glc biosynthesis, Glc => UDP-Glc (module M00549, complete in this genome)]
1) alpha-D-Glucose => alpha-D-Glucose 6-phosphate. ATP + alpha-D-Glucose <=> ADP + alpha-D-Glucose 6-phosphate (R01786, EC 2.7.1.1). Catalysed by hexokinase: 108452478, 108454357, 108458241, 108463991, 108479049, 108486157, 108488784, 108489843.
2) alpha-D-Glucose 6-phosphate <=> D-Glucose 1-phosphate. D-Glucose 1-phosphate <=> alpha-D-Glucose 6-phosphate (R00959, EC 5.4.2.2). Catalysed by phosphoglucomutase: 108467064, 108479839, 108483399.
3) D-Glucose 1-phosphate <=> UDP-glucose. UTP + D-Glucose 1-phosphate <=> Diphosphate + UDP-glucose (R00289, EC 2.7.7.64, 2.7.7.9). Catalysed by UTP--glucose-1-phosphate uridylyltransferase: 108466015, 108469784, 108474100, 108474443; UDP-sugar pyrophosphorylase: 108462975, 108467534.

[UDP-Xyl/L-Ara biosynthesis, UDP-Glc => UDP-Xyl => UDP-L-Ala (module M00997, complete in this genome)]
1) UDP-glucose => UDP-glucuronate. UDP-glucose + H2O + 2 NAD+ <=> UDP-glucuronate + 2 NADH + 2 H+ (R00286, EC 1.1.1.22). Catalysed by UDPglucose 6-dehydrogenase: 108461820, 108473554, 108479563, 108479786, 108483727, 108487526.
2) UDP-glucuronate => UDP-D-xylose. UDP-glucuronate <=> UDP-D-xylose + CO2 (R01384, EC 4.1.1.35). Catalysed by UDP-glucuronate decarboxylase: 108453501, 108459540, 108460493, 108460794, 108464561, 108467220, 108473777, 108479508, 108482264, 108483525; UDP-apiose/xylose synthase: 108450357.
3) UDP-D-xylose <=> UDP-L-arabinose. UDP-L-arabinose <=> UDP-D-xylose (R01473, EC 5.1.3.5). Catalysed by UDP-arabinose 4-epimerase: 108483988, 108484698, 108486166, 108488439.

[GDP-Man biosynthesis, Man => GDP-Man (module M01015, complete in this genome)]
1) D-Mannose => D-Mannose 6-phosphate. ATP + D-Mannose <=> ADP + D-Mannose 6-phosphate (R01326, EC 2.7.1.1). Catalysed by hexokinase: 108452478, 108454357, 108458241, 108463991, 108479049, 108486157, 108488784, 108489843.
2) D-Mannose 6-phosphate <=> D-Mannose 1-phosphate (R01818, EC 5.4.2.8). Catalysed by phosphomannomutase: 108461519, 108469967.
3) D-Mannose 1-phosphate <=> GDP-mannose. GTP + D-Mannose 1-phosphate <=> Diphosphate + GDP-mannose (R00885, EC 2.7.7.13). Catalysed by mannose-1-phosphate guanylyltransferase: 108458238, 108460594, 108464451, 108486481, 108489693.

[UDP-L-Ara biosynthesis, L-Ala => UDP-L-Ala (module M00998, complete in this genome)]
1) L-Arabinose => beta-L-Arabinose 1-phosphate. ATP + L-Arabinose <=> ADP + beta-L-Arabinose 1-phosphate (R01754, EC 2.7.1.46). Catalysed by L-arabinokinase: 108486243.
2) beta-L-Arabinose 1-phosphate <=> UDP-L-arabinose. UTP + beta-L-Arabinose 1-phosphate <=> Diphosphate + UDP-L-arabinose (R03077, EC 2.7.7.64). Catalysed by UDP-sugar pyrophosphorylase: 108462975, 108467534.

[UDP-GlcA biosynthesis, myo-inositol => GlcA => UDP-GlcA (module M00994, complete in this genome)]
1) myo-Inositol => D-Glucuronate. myo-Inositol + Oxygen <=> D-Glucuronate + H2O (R01184, EC 1.13.99.1). Catalysed by inositol oxygenase: 108450760, 108477720, 108482160, 108485480, 108487319.
2) D-Glucuronate => D-Glucuronate 1-phosphate. ATP + D-Glucuronate <=> ADP + D-Glucuronate 1-phosphate (R01476, EC 2.7.1.43). Catalysed by glucuronokinase: 108454400.
3) D-Glucuronate 1-phosphate <=> UDP-glucuronate. UTP + D-Glucuronate 1-phosphate <=> Diphosphate + UDP-glucuronate (R01381, EC 2.7.7.64). Catalysed by UDP-sugar pyrophosphorylase: 108462975, 108467534.

[GDP-L-Fuc biosynthesis, L-Fuc => GDP-L-Fuc (module M01001, complete in this genome)]
1) L-Fucose => L-Fucose 1-phosphate. ATP + L-Fucose <=> ADP + L-Fucose 1-phosphate (R03161, EC 2.7.1.52). Catalysed by fucokinase / fucose-1-phosphate guanylyltransferase: 108479543.
2) L-Fucose 1-phosphate <=> GDP-L-fucose. GTP + L-Fucose 1-phosphate <=> Diphosphate + GDP-L-fucose (R01951, EC 2.7.7.30). Catalysed by fucokinase / fucose-1-phosphate guanylyltransferase: 108479543.

[Further reactions]
  N-Acetyl-alpha-D-galactosamine 1-phosphate <=> UDP-N-acetyl-D-galactosamine. UTP + N-Acetyl-alpha-D-galactosamine 1-phosphate <=> Diphosphate + UDP-N-acetyl-D-galactosamine (R10183, EC 2.7.7.83). Catalysed by UDP-N-acetylglucosamine/UDP-N-acetylgalactosamine diphosphorylase: 108479343, 108479816.
  N-Acetyl-D-glucosamine => N-Acetyl-D-glucosamine 6-phosphate. ATP + N-Acetyl-D-glucosamine <=> ADP + N-Acetyl-D-glucosamine 6-phosphate (R01201, EC 2.7.1.59). Catalysed by N-acetylglucosamine kinase: 108457639.
  D-Fructose 6-phosphate <=> D-Mannose 6-phosphate. D-Mannose 6-phosphate <=> D-Fructose 6-phosphate (R00772, EC 5.3.1.8). Catalysed by mannose-6-phosphate isomerase: 108472590, 108479962.
  alpha-D-Galactose 1-phosphate <=> UDP-alpha-D-galactose. UDP-glucose + alpha-D-Galactose 1-phosphate <=> D-Glucose 1-phosphate + UDP-alpha-D-galactose (R00955, EC 2.7.7.12). Catalysed by UDPglucose--hexose-1-phosphate uridylyltransferase: 108466072, 108473624.
  UDP-glucuronate <=> UDP-D-galacturonate (R01385, EC 5.1.3.6). Catalysed by UDP-glucuronate 4-epimerase: 108457841, 108465377, 108466572, 108468077, 108469295, 108470031, 108476084, 108482147, 108483364, 108487026.
  UDP-glucose <=> UDP-alpha-D-galactose (R00291, EC 5.1.3.2). Catalysed by UDP-glucose 4-epimerase: 108455803, 108458503, 108459730, 108463832, 108466515, 108466573, 108467819, 108482025, 108483676.
  Chitin => N-Acetyl-D-glucosamine. Chitin + H2O <=> N-Acetyl-D-glucosamine + Chitin (R01206, EC 3.2.1.14). Catalysed by chitinase: 108455797, 108455798, 108456077, 108456201, 108460007, 108460015, 108462191, 108462198, 108463553, 108463555, 108465004, 108466664, 108471499, 108478305, 108478626, 108485647, 108486070, 108486906, 108488865; basic endochitinase B: 108465681, 108472672, 108474759, 108475423, 108476167, 108476168, 108476169, 108488379, 128283919.
  D-Glucosamine => D-Glucosamine 6-phosphate. ATP + D-Glucosamine <=> ADP + D-Glucosamine 6-phosphate (R01961, EC 2.7.1.1). Catalysed by hexokinase: 108452478, 108454357, 108458241, 108463991, 108479049, 108486157, 108488784, 108489843.
  Chitin => Chitobiose. Chitin + H2O <=> Chitobiose + Chitin (R02334, EC 3.2.1.14). Catalysed by chitinase: 108455797, 108455798, 108456077, 108456201, 108460007, 108460015, 108462191, 108462198, 108463553, 108463555, 108465004, 108466664, 108471499, 108478305, 108478626, 108485647, 108486070, 108486906, 108488865; basic endochitinase B: 108465681, 108472672, 108474759, 108475423, 108476167, 108476168, 108476169, 108488379, 128283919.
  Chitobiose => N-Acetyl-D-glucosamine. Chitobiose + H2O <=> 2 N-Acetyl-D-glucosamine (R00022, EC 3.2.1.52). Catalysed by hexosaminidase: 108460902, 108471148, 108480282, 108488005, 108488895.
  alpha-D-Glucose 6-phosphate <=> beta-D-Fructose 6-phosphate (R02740, EC 5.3.1.9). Catalysed by glucose-6-phosphate isomerase: 108483068, 108486643, 108489870.
  alpha-D-Glucose 6-phosphate <=> D-Fructose 6-phosphate (R13199, EC 5.3.1.9). Catalysed by glucose-6-phosphate isomerase: 108483068, 108486643, 108489870.
  D-Glucose 1-phosphate <=> ADP-glucose. ATP + D-Glucose 1-phosphate <=> Diphosphate + ADP-glucose (R00948, EC 2.7.7.27). Catalysed by glucose-1-phosphate adenylyltransferase: 108454787, 108456953, 108458376, 108459507, 108464231, 108466934, 108474184, 108476426, 108481823, 108486350.
  UDP-glucose => UDP-6-sulfoquinovose. UDP-glucose + Sulfite <=> UDP-6-sulfoquinovose + H2O (R05775, EC 3.13.1.1). Catalysed by UDP-sulfoquinovose synthase: 108451604.
  UDP-glucuronate => UDP-apiose. UDP-glucuronate <=> UDP-apiose + CO2 (R01386). Catalysed by UDP-apiose/xylose synthase: 108450357.
  UDP-D-xylose => 1,4-beta-D-Xylan. UDP-D-xylose + 1,4-beta-D-Xylan <=> UDP + 1,4-beta-D-Xylan (R03928, EC 2.4.2.24). Catalysed by 1,4-beta-D-xylan synthase: 108479552.
  1,4-beta-D-Xylan => D-Xylose. D-Xylose + 1,4-beta-D-Xylan <=> 1,4-beta-D-Xylan + H2O (R01433, EC 3.2.1.37). Catalysed by xylan 1,4-beta-xylosidase: 108458549, 108460110, 108476039.
  UDP-L-arabinose <=> UDP-L-arabinofuranose (R09009, EC 5.4.99.30). Catalysed by reversibly glycosylated polypeptide / UDP-arabinopyranose mutase: 108455757, 108457899, 108460615, 108461695, 108464294, 108465866, 108467498, 108469903, 108472055, 108472440, 108472829.
  Arabinan => L-Arabinose. Arabinan + H2O <=> Arabinan + L-Arabinose (R01762, EC 3.2.1.55). Catalysed by alpha-L-arabinofuranosidase: 108467026.
  GDP-mannose <=> GDP-L-galactose (R00889, EC 5.1.3.18). Catalysed by GDP-D-mannose 3', 5'-epimerase: 108464468, 108470172.
  GDP-mannose <=> GDP-L-gulose (R07672, EC 5.1.3.18). Catalysed by GDP-D-mannose 3', 5'-epimerase: 108464468, 108470172.
  alpha-D-Galactose 1-phosphate <=> UDP-alpha-D-galactose. UTP + alpha-D-Galactose 1-phosphate <=> Diphosphate + UDP-alpha-D-galactose (R00502, EC 2.7.7.64). Catalysed by UDP-sugar pyrophosphorylase: 108462975, 108467534.
  1-Phospho-alpha-D-galacturonate => D-Galacturonate. ATP + D-Galacturonate <=> ADP + 1-Phospho-alpha-D-galacturonate (R01980, EC 2.7.1.44). Catalysed by galacturonokinase: 108453403.
  UDP-D-galacturonate => Pectin. n UDP-D-galacturonate <=> n UDP + Pectin (R05191, EC 2.4.1.43). Catalysed by alpha-1,4-galacturonosyltransferase: 108452966, 108455062, 108456040, 108456237, 108457456, 108457673, 108460314, 108460392, 108460947, 108461333, 108462831, 108468643, 108469226, 108469995, 108473842, 108473892, 108476579, 108481305, 108489500.
  D-Fructose => D-Fructose 6-phosphate. ATP + D-Fructose <=> ADP + D-Fructose 6-phosphate (R00760, EC 2.7.1.1, 2.7.1.4). Catalysed by hexokinase: 108452478, 108454357, 108458241, 108463991, 108479049, 108486157, 108488784, 108489843; fructokinase: 108456819, 108462963, 108473436, 108476872, 108487103, 108487117.
  alpha-D-Xylose 1-phosphate <=> UDP-D-xylose. UTP + alpha-D-Xylose 1-phosphate <=> Diphosphate + UDP-D-xylose (R01471, EC 2.7.7.64). Catalysed by UDP-sugar pyrophosphorylase: 108462975, 108467534.
  N-Acetyl-D-galactosamine => N-Acetyl-alpha-D-galactosamine 1-phosphate. N-Acetyl-D-galactosamine + ATP <=> N-Acetyl-alpha-D-galactosamine 1-phosphate + ADP (R08967, EC 2.7.1.157). Catalysed by N-acetylgalactosamine kinase: 108454150, 108480623.

[Modules complete in this genome]
  UDP-Glc biosynthesis, Glc => UDP-Glc (M00549)
  UDP-GlcNAc biosynthesis, eukaryotes, Fru-6P => UDP-GlcNAc (M00892)
  UDP-L-Ara biosynthesis, L-Ala => UDP-L-Ala (M00998)
  UDP-Xyl/L-Ara biosynthesis, UDP-Glc => UDP-Xyl => UDP-L-Ala (M00997)
  UDP-GlcA/GalA biosynthesis, UDP-Glc => UDP-GlcA => UDP-GalA (M00999)
  UDP-GlcA biosynthesis, myo-inositol => GlcA => UDP-GlcA (M00994)
  UDP-GlcNAc biosynthesis, GlcNAc => UDP-GlcNAc (M01003)
  GDP-Man biosynthesis, Man => GDP-Man (M01015)
  GDP-L-Fuc biosynthesis, L-Fuc => GDP-L-Fuc (M01001)
  GDP-Man biosynthesis, Fru-6P => GDP-Man (M01000)
